# Valine, leucine and isoleucine degradation - Cronobacter condimenti
KEGG pathway ccon00280
Organism: Cronobacter condimenti (Prokaryotes > Bacteria > Enterobacteria > Cronobacter)
The steps and any description are KEGG's general ones. This genome's genes are matched to them by orthology.
Class: Metabolism > Amino acid metabolism

Reactions:
- L-Leucine <=> 4-Methyl-2-oxopentanoate. L-Leucine + 2-Oxoglutarate <=> 4-Methyl-2-oxopentanoate + L-Glutamate (R01090, EC 2.6.1.42). Catalysed by branched-chain amino acid aminotransferase: AFK62_01215.
- Enzyme N6-(dihydrolipoyl)lysine => Enzyme N6-(lipoyl)lysine. Enzyme N6-(dihydrolipoyl)lysine + NAD+ <=> Enzyme N6-(lipoyl)lysine + NADH + H+ (R07618, EC 1.8.1.4). Catalysed by dihydrolipoyl dehydrogenase: AFK62_03795.
- 2-Methylbut-2-enoyl-CoA => (2S,3S)-3-Hydroxy-2-methylbutanoyl-CoA. (2S,3S)-3-Hydroxy-2-methylbutanoyl-CoA <=> 2-Methylbut-2-enoyl-CoA + H2O (R04204, EC 4.2.1.17). Catalysed by 3-hydroxyacyl-CoA dehydrogenase / enoyl-CoA hydratase / 3-hydroxybutyryl-CoA epimerase: fadJ (AFK62_13670); 3-hydroxyacyl-CoA dehydrogenase / enoyl-CoA hydratase / 3-hydroxybutyryl-CoA epimerase / enoyl-CoA isomerase: fadB (AFK62_01565).
- (2S,3S)-3-Hydroxy-2-methylbutanoyl-CoA <=> 2-Methylacetoacetyl-CoA. (2S,3S)-3-Hydroxy-2-methylbutanoyl-CoA + NAD+ <=> 2-Methylacetoacetyl-CoA + NADH + H+ (R04203, EC 1.1.1.35). Catalysed by 3-hydroxyacyl-CoA dehydrogenase / enoyl-CoA hydratase / 3-hydroxybutyryl-CoA epimerase: fadJ; 3-hydroxyacyl-CoA dehydrogenase / enoyl-CoA hydratase / 3-hydroxybutyryl-CoA epimerase / enoyl-CoA isomerase: fadB.
- 2-Methylacetoacetyl-CoA => Propanoyl-CoA + Acetyl-CoA. Propanoyl-CoA + Acetyl-CoA <=> CoA + 2-Methylacetoacetyl-CoA (R00927, EC 2.3.1.16). Catalysed by acetyl-CoA acyltransferase: fadA (AFK62_01560), fadI (AFK62_13675).
- Acetyl-CoA <=> Acetoacetyl-CoA. 2 Acetyl-CoA <=> CoA + Acetoacetyl-CoA (R00238, EC 2.3.1.16, 2.3.1.9). Catalysed by acetyl-CoA C-acetyltransferase: AFK62_16080; acetyl-CoA acyltransferase: fadA, fadI.
- 2-Methylprop-2-enoyl-CoA => (S)-3-Hydroxyisobutyryl-CoA. 2-Methylprop-2-enoyl-CoA + H2O <=> (S)-3-Hydroxyisobutyryl-CoA (R04224, EC 4.2.1.17). Catalysed by 3-hydroxyacyl-CoA dehydrogenase / enoyl-CoA hydratase / 3-hydroxybutyryl-CoA epimerase: fadJ; 3-hydroxyacyl-CoA dehydrogenase / enoyl-CoA hydratase / 3-hydroxybutyryl-CoA epimerase / enoyl-CoA isomerase: fadB.
- 3-Methylcrotonyl-CoA <=> 3-Hydroxyisovaleryl-CoA. 3-Hydroxyisovaleryl-CoA <=> 3-Methylcrotonyl-CoA + H2O (R04137, EC 4.2.1.17). Catalysed by 3-hydroxyacyl-CoA dehydrogenase / enoyl-CoA hydratase / 3-hydroxybutyryl-CoA epimerase: fadJ; 3-hydroxyacyl-CoA dehydrogenase / enoyl-CoA hydratase / 3-hydroxybutyryl-CoA epimerase / enoyl-CoA isomerase: fadB.
- L-Valine <=> 3-Methyl-2-oxobutanoic acid. L-Valine + 2-Oxoglutarate <=> 3-Methyl-2-oxobutanoic acid + L-Glutamate (R01214, EC 2.6.1.42). Catalysed by branched-chain amino acid aminotransferase: AFK62_01215.
- 2-Methyl-3-oxopropanoate => Propanoyl-CoA. 2-Methyl-3-oxopropanoate + CoA + NAD+ <=> Propanoyl-CoA + CO2 + NADH + H+ (R00922, EC 1.2.1.27). Catalysed by malonate-semialdehyde dehydrogenase (acetylating) / methylmalonate-semialdehyde dehydrogenase: AFK62_04540.
- L-Isoleucine <=> (S)-3-Methyl-2-oxopentanoic acid. L-Isoleucine + 2-Oxoglutarate <=> (S)-3-Methyl-2-oxopentanoic acid + L-Glutamate (R02199, EC 2.6.1.42). Catalysed by branched-chain amino acid aminotransferase: AFK62_01215.
- L-3-Aminoisobutanoate <=> (S)-Methylmalonate semialdehyde. L-3-Aminoisobutanoate + 2-Oxoglutarate <=> (S)-Methylmalonate semialdehyde + L-Glutamate (R04188, EC 2.6.1.22). Catalysed by 4-aminobutyrate aminotransferase / (S)-3-amino-2-methylpropionate transaminase / 5-aminovalerate transaminase: AFK62_12450.
